CTP biosynthesis via salvage pathway in Maribacter caenipelagi

Class: Pyrimidine metabolism. Proteins placed by automatic annotation (unreviewed entries).

Sub-pathway: CTP from cytidine
Step 1 of 3: uridine/cytidine kinase (EC 2.7.1.48). Genes: DFQ03_2668 (A0A4R7D075)
  cytidine + ATP = CMP + ADP + H(+) [RHEA:24674]
  uridine + ATP = UMP + ADP + H(+) [RHEA:16825]
